Glycerophospholipid metabolism in Alsobacter soli

Class: Membrane lipid metabolism. Proteins placed by automatic annotation (unreviewed entries).

Member: glycerol-3-phosphate dehydrogenase [NAD(P)(+)] (EC 1.1.1.94); glycerol-3-phosphate dehydrogenase (NAD(+)) (EC 1.1.1.8). Genes: gpsA (SLNSH_21530, A0A2T1HMU6)
  sn-glycerol 3-phosphate + NAD(+) = dihydroxyacetone phosphate + NADH + H(+) [RHEA:11092]
  sn-glycerol 3-phosphate + NADP(+) = dihydroxyacetone phosphate + NADPH + H(+) [RHEA:11096]
